Organism: Hordeum vulgare
Source: PlantRegMap
Method: promoter scan with the factor's binding motif, no further support

Genes with the motif in their promoter (2693):
MLOC_2263 MLOC_24886 MLOC_74701 MLOC_48354 MLOC_33483 MLOC_53016 MLOC_81027 MLOC_61170 MLOC_7505 MLOC_815 MLOC_55507 MLOC_20286 MLOC_74595 MLOC_4661 MLOC_62417 MLOC_13790 MLOC_48704 MLOC_68576 MLOC_54993 MLOC_37268 MLOC_73147 MLOC_72581 MLOC_53621 MLOC_20213 MLOC_54671
MLOC_69301 MLOC_61465 MLOC_61964 MLOC_34453 MLOC_53830 MLOC_14249 MLOC_73288 MLOC_44675 MLOC_12824 MLOC_72425 MLOC_80212 MLOC_2603 MLOC_12234 MLOC_57733 MLOC_64516 MLOC_11562 MLOC_71642 MLOC_19825 MLOC_49311 MLOC_11884 MLOC_25208 MLOC_34020 MLOC_50953 MLOC_65772 MLOC_16818
MLOC_37419 MLOC_21133 MLOC_27418 MLOC_57382 MLOC_51689 MLOC_67646 MLOC_48209 MLOC_59123 MLOC_34173 MLOC_79921 MLOC_50878 MLOC_76700 MLOC_20588 MLOC_57752 MLOC_42631 MLOC_37108 MLOC_63409 MLOC_54979 MLOC_72577 MLOC_29327 MLOC_11225 MLOC_63030 MLOC_73727 MLOC_54705 MLOC_63534
MLOC_17700 MLOC_75541 MLOC_68319 MLOC_33896 MLOC_69575 MLOC_77480 MLOC_44311 MLOC_67109 MLOC_31965 MLOC_47103 MLOC_64672 MLOC_38647 MLOC_73319 MLOC_71157 MLOC_31417 MLOC_4055 MLOC_74528 MLOC_11974 MLOC_73145 MLOC_12285 MLOC_28183 MLOC_67219 MLOC_66189 MLOC_9039 MLOC_61922
MLOC_20762 MLOC_21297 MLOC_7530 MLOC_72445 MLOC_75925 MLOC_70201 MLOC_57285 MLOC_68100 MLOC_24086 MLOC_22426 MLOC_13656 MLOC_56169 MLOC_73223 MLOC_5218 MLOC_72962 MLOC_52980 MLOC_72188 MLOC_37295 MLOC_72921 MLOC_10044 MLOC_33856 MLOC_5723 MLOC_65405 MLOC_51815 MLOC_45552
MLOC_19111 MLOC_10702 MLOC_55869 MLOC_54492 MLOC_17615 MLOC_24089 MLOC_9832 MLOC_38902 MLOC_3917 MLOC_61652 MLOC_54352 MLOC_13146 MLOC_79789 MLOC_51415 MLOC_62056 MLOC_62674 MLOC_38130 MLOC_38898 MLOC_22948 MLOC_73232 MLOC_24328 MLOC_67187 MLOC_75358 MLOC_59501 MLOC_11775
MLOC_14954 MLOC_1317 MLOC_31107 MLOC_47503 MLOC_56006 MLOC_54104 MLOC_45093 MLOC_76499 MLOC_10126 MLOC_40906 MLOC_53764 MLOC_55495 MLOC_19948 MLOC_25275 MLOC_51154 MLOC_26110 MLOC_44295 MLOC_1740 MLOC_16849 MLOC_15655 MLOC_63798 MLOC_67856 MLOC_78375 MLOC_21507 MLOC_11977
MLOC_36347 MLOC_37060 MLOC_68732 MLOC_34008 MLOC_50984 MLOC_37196 MLOC_64731 MLOC_6122 MLOC_17010 MLOC_72174 MLOC_75928 MLOC_16737 MLOC_15276 MLOC_36752 MLOC_36826 MLOC_44613 MLOC_10381 MLOC_15708 MLOC_60652 MLOC_73542 MLOC_42044 MLOC_38677 MLOC_66939 MLOC_44385 MLOC_64841
MLOC_59423 MLOC_69342 MLOC_34294 MLOC_3492 MLOC_18257 MLOC_57266 MLOC_57844 MLOC_73868 MLOC_60647 MLOC_78241 MLOC_44708 MLOC_56020 MLOC_50974 MLOC_56165 MLOC_65217 MLOC_7606 MLOC_34812 MLOC_37631 MLOC_58994 MLOC_3350 MLOC_18750 MLOC_8224 MLOC_55569 MLOC_44166 MLOC_59582
MLOC_15335 MLOC_11523 MLOC_73356 MLOC_42598 MLOC_24279 MLOC_58762 MLOC_66580 MLOC_16577 MLOC_2619 MLOC_9768 MLOC_10911 MLOC_55748 MLOC_50842 MLOC_12701 MLOC_77349 MLOC_75008 MLOC_36395 MLOC_11786 MLOC_53211 MLOC_55033 MLOC_13165 MLOC_10541 MLOC_79473 MLOC_11152 MLOC_55457
MLOC_12556 MLOC_57723 MLOC_17446 MLOC_44376 MLOC_34838 MLOC_36403 MLOC_12146 MLOC_74711 MLOC_44215 MLOC_13255 MLOC_47475 MLOC_58032 MLOC_55297 MLOC_74791 MLOC_11591 MLOC_44328 MLOC_56324 MLOC_67445 MLOC_18399 MLOC_40088 MLOC_71329 MLOC_44617 MLOC_37302 MLOC_30215 MLOC_70162
MLOC_79692 MLOC_7807 MLOC_80598 MLOC_60639 MLOC_61904 MLOC_23900 MLOC_81993 MLOC_61356 MLOC_55213 MLOC_11918 MLOC_74337 MLOC_39826 MLOC_59427 MLOC_39638 MLOC_42695 MLOC_65982 MLOC_61094 MLOC_44140 MLOC_34713 MLOC_10755 MLOC_44338 MLOC_34525 MLOC_37550 MLOC_30801 MLOC_18443
MLOC_50697 MLOC_12466 MLOC_37491 MLOC_45419 MLOC_15360 MLOC_65999 MLOC_54283 MLOC_48036 MLOC_43163 MLOC_5268 MLOC_51316 MLOC_52632 MLOC_60937 MLOC_52949 MLOC_44213 MLOC_65370 MLOC_39026 MLOC_64067 MLOC_22037 MLOC_32522 MLOC_76550 MLOC_19340 MLOC_67589 MLOC_5648 MLOC_66206
MLOC_74417 MLOC_17650 MLOC_15467 MLOC_12955 MLOC_12202 MLOC_81961 MLOC_75273 MLOC_18403 MLOC_51933 MLOC_34795 MLOC_58769 MLOC_80395 MLOC_22506 MLOC_43909 MLOC_70409 MLOC_68774 MLOC_82029 MLOC_53476 MLOC_37722 MLOC_70132 MLOC_44817 MLOC_32710 MLOC_50957 MLOC_39772 MLOC_17157
MLOC_34460 MLOC_58089 MLOC_28686 MLOC_11265 MLOC_1509 MLOC_52574 MLOC_12888 MLOC_34281 MLOC_35275 MLOC_22124 MLOC_11707 MLOC_53352 MLOC_66980 MLOC_15082 MLOC_55107 MLOC_3226 MLOC_14036 MLOC_71727 MLOC_40899 MLOC_44656 MLOC_68424 MLOC_8093 MLOC_37941 MLOC_73331 MLOC_80996
MLOC_3689 MLOC_56652 MLOC_34522 MLOC_11125 MLOC_62985 MLOC_71195 MLOC_61026 MLOC_63006 MLOC_6141 MLOC_67262 MLOC_55214 MLOC_43675 MLOC_67137 MLOC_3970 MLOC_80097 MLOC_10725 MLOC_4021 MLOC_48282 MLOC_7745 MLOC_5360 MLOC_14530 MLOC_19849 MLOC_78180 MLOC_52640 MLOC_39547
MLOC_42311 MLOC_68625 MLOC_34475 MLOC_42539 MLOC_63564 MLOC_194 MLOC_71661 MLOC_3723 MLOC_24553 MLOC_3091 MLOC_10933 MLOC_68471 MLOC_36488 MLOC_53728 MLOC_55468 MLOC_5178 MLOC_53792 MLOC_7084 MLOC_57103 MLOC_61804 MLOC_54358 MLOC_21268 MLOC_20839 MLOC_17470 MLOC_14153
MLOC_60493 MLOC_51995 MLOC_54626 MLOC_68379 MLOC_71907 MLOC_81361 MLOC_69360 MLOC_32012 MLOC_77855 MLOC_63087 MLOC_1281 MLOC_15556 MLOC_45165 MLOC_76454 MLOC_37369 MLOC_73438 MLOC_65903 MLOC_76228 MLOC_78051 MLOC_58691 MLOC_76047 MLOC_51302 MLOC_61737 MLOC_68593 MLOC_41012
MLOC_26813 MLOC_80424 MLOC_68274 MLOC_61696 MLOC_9929 MLOC_53003 MLOC_80679 MLOC_57169 MLOC_55009 MLOC_15224 MLOC_12712 MLOC_36727 MLOC_14696 MLOC_58341 MLOC_24056 MLOC_36205 MLOC_17678 MLOC_16591 MLOC_21009 MLOC_51964 MLOC_60676 MLOC_64164 MLOC_14008 MLOC_37640 MLOC_17064
MLOC_51903 MLOC_4469 MLOC_69748 MLOC_18160 MLOC_14023 MLOC_7695 MLOC_38730 MLOC_10949 MLOC_17860 MLOC_61437 MLOC_52589 MLOC_26492 MLOC_79585 MLOC_70787 MLOC_71252 MLOC_62359 MLOC_8100 MLOC_69940 MLOC_18785 MLOC_54597 MLOC_67763 MLOC_12748 MLOC_44528 MLOC_5883 MLOC_11169
MLOC_14248 MLOC_78690 MLOC_74117 MLOC_31807 MLOC_19654 MLOC_51106 MLOC_55993 MLOC_18813 MLOC_15161 MLOC_24477 MLOC_54267 MLOC_5269 MLOC_73858 MLOC_10699 MLOC_72249 MLOC_9122 MLOC_6407 MLOC_70104 MLOC_59521 MLOC_13831 MLOC_3533 MLOC_59162 MLOC_52907 MLOC_35804 MLOC_73489
MLOC_37925 MLOC_63683 MLOC_13900 MLOC_9795 MLOC_72365 MLOC_58931 MLOC_74244 MLOC_69402 MLOC_54750 MLOC_70063 MLOC_51344 MLOC_67446 MLOC_59269 MLOC_43331 MLOC_47822 MLOC_10972 MLOC_14075 MLOC_36631 MLOC_56428 MLOC_69175 MLOC_77667 MLOC_52252 MLOC_13572 MLOC_71233 MLOC_44229
MLOC_31106 MLOC_67881 MLOC_36900 MLOC_25632 MLOC_71218 MLOC_29416 MLOC_11163 MLOC_46585 MLOC_12178 MLOC_38363 MLOC_288 MLOC_39907 MLOC_69004 MLOC_69717 MLOC_53283 MLOC_64014 MLOC_13936 MLOC_54908 MLOC_10137 MLOC_13505 MLOC_37329 MLOC_13376 MLOC_12627 MLOC_81334 MLOC_14744
MLOC_2737 MLOC_34695 MLOC_3329 MLOC_67627 MLOC_33069 MLOC_71773 MLOC_7013 MLOC_21425 MLOC_71470 MLOC_68945 MLOC_58630 MLOC_52084 MLOC_11273 MLOC_74699 MLOC_37687 MLOC_15713 MLOC_30868 MLOC_54392 MLOC_51945 MLOC_36252 MLOC_34982 MLOC_3926 MLOC_21902 MLOC_16464 MLOC_73623
MLOC_75272 MLOC_4492 MLOC_37965 MLOC_980 MLOC_5200 MLOC_66254 MLOC_34483 MLOC_5108 MLOC_76388 MLOC_8081 MLOC_75442 MLOC_4078 MLOC_78081 MLOC_80984 MLOC_56768 MLOC_65864 MLOC_57653 MLOC_50975 MLOC_54853 MLOC_64724 MLOC_55157 MLOC_14209 MLOC_43986 MLOC_64521 MLOC_54402
MLOC_63680 MLOC_43760 MLOC_31813 MLOC_62014 MLOC_3213 MLOC_53267 MLOC_72136 MLOC_61480 MLOC_39859 MLOC_52425 MLOC_12225 MLOC_57640 MLOC_6134 MLOC_21293 MLOC_48231 MLOC_57038 MLOC_20029 MLOC_69415 MLOC_17791 MLOC_17150 MLOC_58115 MLOC_2725 MLOC_60663 MLOC_37508 MLOC_21553
MLOC_26380 MLOC_66243 MLOC_53018 MLOC_55949 MLOC_15574 MLOC_11793 MLOC_14409 MLOC_67561 MLOC_39489 MLOC_12135 MLOC_64109 MLOC_32662 MLOC_44326 MLOC_10066 MLOC_72214 MLOC_54200 MLOC_37088 MLOC_7800 MLOC_21438 MLOC_20336 MLOC_69441 MLOC_59461 MLOC_77683 MLOC_54306 MLOC_60173
MLOC_77094 MLOC_33510 MLOC_54942 MLOC_4670 MLOC_49166 MLOC_40585 MLOC_55328 MLOC_65989 MLOC_64914 MLOC_51308 MLOC_571 MLOC_25536 MLOC_28718 MLOC_56969 MLOC_77943 MLOC_52075 MLOC_67394 MLOC_67225 MLOC_80432 MLOC_53048 MLOC_19463 MLOC_53826 MLOC_31383 MLOC_45572 MLOC_53950
MLOC_58610 MLOC_52893 MLOC_46004 MLOC_33388 MLOC_65333 MLOC_55914 MLOC_7650 MLOC_78893 MLOC_9949 MLOC_60372 MLOC_15173 MLOC_10839 MLOC_64484 MLOC_4530 MLOC_75882 MLOC_80857 MLOC_52666 MLOC_74472 MLOC_70680 MLOC_57570 MLOC_4235 MLOC_65657 MLOC_7419 MLOC_60038 MLOC_33074
MLOC_62134 MLOC_73768 MLOC_36621 MLOC_42238 MLOC_70001 MLOC_60174 MLOC_42425 MLOC_12470 MLOC_53422 MLOC_77398 MLOC_60984 MLOC_13544 MLOC_78406 MLOC_10012 MLOC_72613 MLOC_64847 MLOC_61224 MLOC_13207 MLOC_68534 MLOC_13876 MLOC_72278 MLOC_26797 MLOC_27655 MLOC_75101 MLOC_73368
MLOC_53238 MLOC_79518 MLOC_46635 MLOC_7368 MLOC_56019 MLOC_5439 MLOC_36726 MLOC_62501 MLOC_19422 MLOC_5402 MLOC_63544 MLOC_12997 MLOC_22146 MLOC_53744 MLOC_27297 MLOC_17433 MLOC_59864 MLOC_80997 MLOC_65080 MLOC_6948 MLOC_52796 MLOC_53309 MLOC_19335 MLOC_73824 MLOC_57031
MLOC_63787 MLOC_70896 MLOC_79070 MLOC_26396 MLOC_67799 MLOC_59749 MLOC_7936 MLOC_60622 MLOC_58736 MLOC_75299 MLOC_61260 MLOC_64669 MLOC_38560 MLOC_5992 MLOC_17518 MLOC_11370 MLOC_74301 MLOC_68965 MLOC_57414 MLOC_67234 MLOC_74460 MLOC_10528 MLOC_38262 MLOC_74684 MLOC_79952
MLOC_7215 MLOC_62924 MLOC_5540 MLOC_80871 MLOC_50052 MLOC_14485 MLOC_37342 MLOC_64205 MLOC_70291 MLOC_19228 MLOC_63844 MLOC_46621 MLOC_14262 MLOC_7839 MLOC_34954 MLOC_69598 MLOC_79443 MLOC_56779 MLOC_58968 MLOC_75078 MLOC_69623 MLOC_10342 MLOC_63257 MLOC_14148 MLOC_4183
MLOC_62710 MLOC_72499 MLOC_7661 MLOC_39356 MLOC_2164 MLOC_16853 MLOC_17203 MLOC_20862 MLOC_60586 MLOC_19902 MLOC_25435 MLOC_18184 MLOC_14476 MLOC_10656 MLOC_31113 MLOC_57932 MLOC_77499 MLOC_13137 MLOC_56869 MLOC_52826 MLOC_80153 MLOC_22042 MLOC_7939 MLOC_6521 MLOC_56271
MLOC_78209 MLOC_75367 MLOC_49079 MLOC_38703 MLOC_16049 MLOC_14139 MLOC_37018 MLOC_11268 MLOC_59049 MLOC_54296 MLOC_54094 MLOC_45400 MLOC_44285 MLOC_4231 MLOC_65598 MLOC_68598 MLOC_33025 MLOC_75071 MLOC_48756 MLOC_81801 MLOC_71887 MLOC_64498 MLOC_71249 MLOC_67626 MLOC_69925
MLOC_75143 MLOC_79984 MLOC_65121 MLOC_61730 MLOC_8368 MLOC_19404 MLOC_76250 MLOC_26190 MLOC_55416 MLOC_62549 MLOC_25150 MLOC_54701 MLOC_37629 MLOC_12194 MLOC_31223 MLOC_57243 MLOC_56289 MLOC_32910 MLOC_69795 MLOC_78804 MLOC_12097 MLOC_181 MLOC_39971 MLOC_36561 MLOC_51982
MLOC_56527 MLOC_6152 MLOC_51002 MLOC_22013 MLOC_38445 MLOC_79378 MLOC_5283 MLOC_38052 MLOC_64337 MLOC_21600 MLOC_28318 MLOC_38473 MLOC_65443 MLOC_13014 MLOC_64556 MLOC_74122 MLOC_57334 MLOC_51011 MLOC_12962 MLOC_80782 MLOC_61379 MLOC_70612 MLOC_62940 MLOC_51913 MLOC_62319
MLOC_76100 MLOC_69344 MLOC_12242 MLOC_72332 MLOC_44830 MLOC_55926 MLOC_18305 MLOC_5821 MLOC_13377 MLOC_39185 MLOC_74934 MLOC_55975 MLOC_43263 MLOC_12395 MLOC_15986 MLOC_4360 MLOC_13995 MLOC_4420 MLOC_54143 MLOC_55720 MLOC_1061 MLOC_12106 MLOC_53232 MLOC_8307 MLOC_50205
MLOC_64358 MLOC_73983 MLOC_52315 MLOC_6651 MLOC_13339 MLOC_64146 MLOC_44490 MLOC_885 MLOC_56414 MLOC_38373 MLOC_38507 MLOC_76794 MLOC_7504 MLOC_34590 MLOC_73381 MLOC_63812 MLOC_35785 MLOC_41081 MLOC_43759 MLOC_74874 MLOC_54935 MLOC_4817 MLOC_67513 MLOC_54177 MLOC_77746
MLOC_35934 MLOC_75136 MLOC_72673 MLOC_14378 MLOC_56151 MLOC_10170 MLOC_64435 MLOC_59128 MLOC_71655 MLOC_67756 MLOC_80454 MLOC_37867 MLOC_71395 MLOC_43249 MLOC_1705 MLOC_60005 MLOC_56200 MLOC_34923 MLOC_61178 MLOC_39992 MLOC_53022 MLOC_71053 MLOC_65169 MLOC_13086 MLOC_6767
MLOC_28216 MLOC_78282 MLOC_66903 MLOC_13152 MLOC_66578 MLOC_74713 MLOC_15654 MLOC_36840 MLOC_5109 MLOC_34336 MLOC_38613 MLOC_72623 MLOC_74167 MLOC_67183 MLOC_65527 MLOC_7733 MLOC_37150 MLOC_57966 MLOC_13746 MLOC_59030 MLOC_6913 MLOC_36618 MLOC_71386 MLOC_73113 MLOC_29361
MLOC_69244 MLOC_53491 MLOC_10957 MLOC_61582 MLOC_45833 MLOC_55045 MLOC_56464 MLOC_23209 MLOC_19666 MLOC_79081 MLOC_67890 MLOC_36879 MLOC_74483 MLOC_37402 MLOC_17377 MLOC_12611 MLOC_16016 MLOC_36964 MLOC_6166 MLOC_2856 MLOC_75668 MLOC_54795 MLOC_11338 MLOC_20277 MLOC_53507
MLOC_36594 MLOC_75222 MLOC_46899 MLOC_38894 MLOC_43857 MLOC_4276 MLOC_63700 MLOC_18121 MLOC_51298 MLOC_38210 MLOC_50917 MLOC_44993 MLOC_32073 MLOC_36554 MLOC_74917 MLOC_67106 MLOC_22192 MLOC_53965 MLOC_57531 MLOC_51326 MLOC_77814 MLOC_77090 MLOC_13906 MLOC_6162 MLOC_8174
MLOC_17450 MLOC_39928 MLOC_68395 MLOC_3974 MLOC_23809 MLOC_37081 MLOC_42956 MLOC_14189 MLOC_69238 MLOC_68839 MLOC_11785 MLOC_74813 MLOC_31991 MLOC_27762 MLOC_61974 MLOC_50980 MLOC_15752 MLOC_75538 MLOC_14859 MLOC_69842 MLOC_5927 MLOC_7722 MLOC_3422 MLOC_16273 MLOC_65509
MLOC_60747 MLOC_24334 MLOC_55326 MLOC_24602 MLOC_72029 MLOC_4787 MLOC_37741 MLOC_36382 MLOC_59507 MLOC_65317 MLOC_22581 MLOC_42012 MLOC_64929 MLOC_26370 MLOC_73649 MLOC_18476 MLOC_55060 MLOC_36380 MLOC_18231 MLOC_7040 MLOC_54929 MLOC_15369 MLOC_21014 MLOC_58748 MLOC_43042
MLOC_59943 MLOC_61917 MLOC_38633 MLOC_52372 MLOC_4128 MLOC_80912 MLOC_65297 MLOC_53466 MLOC_71382 MLOC_77485 MLOC_72282 MLOC_67149 MLOC_21990 MLOC_71010 MLOC_55684 MLOC_62000 MLOC_66518 MLOC_58298 MLOC_44419 MLOC_31285 MLOC_52199 MLOC_51278 MLOC_49654 MLOC_52077 MLOC_56460
MLOC_54699 MLOC_6744 MLOC_13015 MLOC_18904 MLOC_71086 MLOC_32671 MLOC_44552 MLOC_81866 MLOC_22262 MLOC_61199 MLOC_13638 MLOC_71989 MLOC_50376 MLOC_65152 MLOC_68836 MLOC_70691 MLOC_21450 MLOC_61883 MLOC_9085 MLOC_65492 MLOC_26937 MLOC_5522 MLOC_43780 MLOC_37433 MLOC_57632
MLOC_20687 MLOC_63465 MLOC_46016 MLOC_22773 MLOC_65007 MLOC_45405 MLOC_22078 MLOC_26677 MLOC_6039 MLOC_15633 MLOC_57263 MLOC_44637 MLOC_2769 MLOC_15300 MLOC_58153 MLOC_10117 MLOC_67482 MLOC_51793 MLOC_12406 MLOC_16246 MLOC_17414 MLOC_4547 MLOC_66327 MLOC_65693 MLOC_7520
MLOC_60425 MLOC_12796 MLOC_77001 MLOC_39161 MLOC_61698 MLOC_19593 MLOC_44334 MLOC_62185 MLOC_73759 MLOC_4597 MLOC_36385 MLOC_51747 MLOC_3678 MLOC_6725 MLOC_54304 MLOC_64087 MLOC_80427 MLOC_64213 MLOC_46009 MLOC_36688 MLOC_17883 MLOC_48422 MLOC_60626 MLOC_60237 MLOC_69002
MLOC_13723 MLOC_74785 MLOC_3720 MLOC_75316 MLOC_32111 MLOC_58320 MLOC_65684 MLOC_56270 MLOC_78808 MLOC_11130 MLOC_44697 MLOC_51487 MLOC_74287 MLOC_6060 MLOC_12984 MLOC_7325 MLOC_21153 MLOC_52290 MLOC_68506 MLOC_15404 MLOC_68849 MLOC_58255 MLOC_11570 MLOC_61466 MLOC_25856
MLOC_65017 MLOC_15275 MLOC_13099 MLOC_63263 MLOC_55839 MLOC_25879 MLOC_27993 MLOC_1690 MLOC_65221 MLOC_67296 MLOC_27279 MLOC_60310 MLOC_54254 MLOC_55964 MLOC_19687 MLOC_17210 MLOC_52764 MLOC_38231 MLOC_69401 MLOC_14162 MLOC_55870 MLOC_70471 MLOC_58338 MLOC_78477 MLOC_1104
MLOC_38205 MLOC_14208 MLOC_61284 MLOC_75176 MLOC_60529 MLOC_56578 MLOC_44370 MLOC_40219 MLOC_66906 MLOC_42650 MLOC_3683 MLOC_17189 MLOC_18940 MLOC_2970 MLOC_74594 MLOC_62460 MLOC_68294 MLOC_14866 MLOC_12680 MLOC_57316 MLOC_54507 MLOC_14605 MLOC_71615 MLOC_60624 MLOC_59532
MLOC_55815 MLOC_70289 MLOC_34539 MLOC_67715 MLOC_68162 MLOC_31262 MLOC_52073 MLOC_71517 MLOC_34457 MLOC_14090 MLOC_38229 MLOC_62371 MLOC_34706 MLOC_63026 MLOC_80136 MLOC_26211 MLOC_54247 MLOC_5347 MLOC_74049 MLOC_14883 MLOC_3046 MLOC_41525 MLOC_22377 MLOC_78390 MLOC_13317
MLOC_33306 MLOC_75336 MLOC_23836 MLOC_18972 MLOC_76470 MLOC_68554 MLOC_15597 MLOC_73647 MLOC_21599 MLOC_36432 MLOC_46615 MLOC_49728 MLOC_18852 MLOC_73619 MLOC_56633 MLOC_68299 MLOC_39565 MLOC_36302 MLOC_80197 MLOC_5814 MLOC_67474 MLOC_25906 MLOC_43850 MLOC_69663 MLOC_74318
MLOC_9826 MLOC_11010 MLOC_17476 MLOC_23883 MLOC_60701 MLOC_40261 MLOC_37854 MLOC_76600 MLOC_54032 MLOC_58384 MLOC_31451 MLOC_66147 MLOC_45689 MLOC_74840 MLOC_19546 MLOC_887 MLOC_13483 MLOC_9787 MLOC_45016 MLOC_74175 MLOC_11730 MLOC_51377 MLOC_10177 MLOC_36323 MLOC_40902
MLOC_73533 MLOC_38134 MLOC_6925 MLOC_43627 MLOC_58722 MLOC_41281 MLOC_70520 MLOC_22410 MLOC_52748 MLOC_36734 MLOC_17297 MLOC_61272 MLOC_69844 MLOC_50786 MLOC_608 MLOC_66152 MLOC_10168 MLOC_74662 MLOC_76696 MLOC_7742 MLOC_35217 MLOC_64967 MLOC_19822 MLOC_66973 MLOC_2356
MLOC_79331 MLOC_13446 MLOC_47118 MLOC_79522 MLOC_77652 MLOC_50130 MLOC_10967 MLOC_63766 MLOC_62482 MLOC_62302 MLOC_15181 MLOC_77700 MLOC_76224 MLOC_57622 MLOC_10647 MLOC_68708 MLOC_67533 MLOC_11136 MLOC_11874 MLOC_19100 MLOC_71910 MLOC_53537 MLOC_45554 MLOC_19484 MLOC_280
MLOC_57053 MLOC_15034 MLOC_17248 MLOC_8595 MLOC_15559 MLOC_22145 MLOC_11550 MLOC_74964 MLOC_7243 MLOC_74292 MLOC_56629 MLOC_32526 MLOC_17517 MLOC_66071 MLOC_60815 MLOC_78388 MLOC_76672 MLOC_4801 MLOC_5866 MLOC_61463 MLOC_43339 MLOC_57705 MLOC_79098 MLOC_69367 MLOC_15858
MLOC_64926 MLOC_3087 MLOC_62485 MLOC_70481 MLOC_21003 MLOC_24191 MLOC_14104 MLOC_4344 MLOC_22730 MLOC_20306 MLOC_15135 MLOC_51438 MLOC_79717 MLOC_5444 MLOC_65988 MLOC_7219 MLOC_15579 MLOC_17469 MLOC_31460 MLOC_54796 MLOC_64400 MLOC_70688 MLOC_75309 MLOC_13368 MLOC_27473
MLOC_6341 MLOC_44500 MLOC_22363 MLOC_4674 MLOC_68482 MLOC_70489 MLOC_5898 MLOC_57217 MLOC_13196 MLOC_62569 MLOC_59726 MLOC_44726 MLOC_69133 MLOC_3614 MLOC_76729 MLOC_59318 MLOC_31922 MLOC_70163 MLOC_53077 MLOC_69800 MLOC_20297 MLOC_56677 MLOC_66121 MLOC_70055 MLOC_65534
MLOC_9998 MLOC_55160 MLOC_64613 MLOC_20442 MLOC_14345 MLOC_81380 MLOC_60257 MLOC_69616 MLOC_769 MLOC_51224 MLOC_23109 MLOC_13480 MLOC_70022 MLOC_60962 MLOC_5297 MLOC_13673 MLOC_34904 MLOC_57623 MLOC_5943 MLOC_64574 MLOC_39233 MLOC_56832 MLOC_70130 MLOC_37353 MLOC_10075
MLOC_51578 MLOC_69661 MLOC_7428 MLOC_3766 MLOC_572 MLOC_40317 MLOC_19714 MLOC_10199 MLOC_25708 MLOC_48255 MLOC_38764 MLOC_62097 MLOC_80559 MLOC_76462 MLOC_79696 MLOC_43889 MLOC_7317 MLOC_43742 MLOC_63819 MLOC_24260 MLOC_65881 MLOC_52429 MLOC_81728 MLOC_65725 MLOC_80902
MLOC_31279 MLOC_12732 MLOC_55444 MLOC_26759 MLOC_55875 MLOC_44567 MLOC_13456 MLOC_62444 MLOC_60499 MLOC_18280 MLOC_57491 MLOC_64819 MLOC_62839 MLOC_75424 MLOC_21277 MLOC_72805 MLOC_75459 MLOC_45955 MLOC_65998 MLOC_18188 MLOC_71572 MLOC_51688 MLOC_32914 MLOC_66360 MLOC_58430
MLOC_4417 MLOC_60251 MLOC_74857 MLOC_67039 MLOC_18267 MLOC_18224 MLOC_23832 MLOC_59869 MLOC_72431 MLOC_78154 MLOC_75017 MLOC_64654 MLOC_7518 MLOC_209 MLOC_55175 MLOC_4124 MLOC_13879 MLOC_81644 MLOC_37998 MLOC_57388 MLOC_60271 MLOC_33477 MLOC_15501 MLOC_3894 MLOC_7181
MLOC_64932 MLOC_10310 MLOC_69628 MLOC_68540 MLOC_60212 MLOC_4557 MLOC_72497 MLOC_59002 MLOC_76765 MLOC_78772 MLOC_61713 MLOC_21560 MLOC_13943 MLOC_58126 MLOC_74974 MLOC_60832 MLOC_72453 MLOC_21196 MLOC_54988 MLOC_52374 MLOC_25060 MLOC_43822 MLOC_77511 MLOC_59570 MLOC_75347
MLOC_68747 MLOC_19124 MLOC_15718 MLOC_53247 MLOC_5212 MLOC_13417 MLOC_37122 MLOC_58921 MLOC_50473 MLOC_49914 MLOC_61037 MLOC_33499 MLOC_63300 MLOC_80634 MLOC_70696 MLOC_58453 MLOC_72468 MLOC_4298 MLOC_21771 MLOC_12979 MLOC_25161 MLOC_71556 MLOC_24657 MLOC_56524 MLOC_4451
MLOC_7409 MLOC_39205 MLOC_71906 MLOC_4142 MLOC_64978 MLOC_26177 MLOC_9945 MLOC_50578 MLOC_32433 MLOC_35890 MLOC_37791 MLOC_12066 MLOC_58643 MLOC_5355 MLOC_25825 MLOC_4294 MLOC_45092 MLOC_69997 MLOC_58886 MLOC_53485 MLOC_19457 MLOC_44276 MLOC_37849 MLOC_74959 MLOC_43439
MLOC_57469 MLOC_63893 MLOC_59156 MLOC_54831 MLOC_34673 MLOC_15784 MLOC_34425 MLOC_54115 MLOC_73678 MLOC_18612 MLOC_57816 MLOC_72572 MLOC_48573 MLOC_59553 MLOC_44740 MLOC_4403 MLOC_17775 MLOC_62584 MLOC_56968 MLOC_5859 MLOC_5023 MLOC_69662 MLOC_26106 MLOC_75658 MLOC_29502
MLOC_76899 MLOC_69212 MLOC_44336 MLOC_34394 MLOC_23495 MLOC_46807 MLOC_20759 MLOC_55052 MLOC_72532 MLOC_64447 MLOC_56031 MLOC_10574 MLOC_79511 MLOC_3355 MLOC_3661 MLOC_15155 MLOC_20012 MLOC_43821 MLOC_19387 MLOC_21032 MLOC_33482 MLOC_55137 MLOC_70285 MLOC_77591 MLOC_37745
MLOC_71977 MLOC_67423 MLOC_52747 MLOC_68919 MLOC_71922 MLOC_20244 MLOC_53546 MLOC_20462 MLOC_17456 MLOC_4400 MLOC_52532 MLOC_38269 MLOC_74716 MLOC_69617 MLOC_65195 MLOC_34185 MLOC_57526 MLOC_16846 MLOC_4782 MLOC_6532 MLOC_57799 MLOC_16945 MLOC_33371 MLOC_52610 MLOC_53391
MLOC_841 MLOC_56361 MLOC_64344 MLOC_11555 MLOC_81125 MLOC_70900 MLOC_68812 MLOC_74546 MLOC_64571 MLOC_37030 MLOC_62632 MLOC_68184 MLOC_60995 MLOC_56088 MLOC_11274 MLOC_33420 MLOC_32763 MLOC_61207 MLOC_64644 MLOC_52004 MLOC_71318 MLOC_60621 MLOC_63614 MLOC_18586 MLOC_64147
MLOC_13496 MLOC_65683 MLOC_45576 MLOC_13370 MLOC_10262 MLOC_73275 MLOC_39332 MLOC_44472 MLOC_67526 MLOC_5717 MLOC_6311 MLOC_3946 MLOC_62165 MLOC_60808 MLOC_2531 MLOC_44162 MLOC_59865 MLOC_53451 MLOC_81748 MLOC_59940 MLOC_81382 MLOC_34029 MLOC_78052 MLOC_55928 MLOC_66865
MLOC_44017 MLOC_17920 MLOC_68918 MLOC_51254 MLOC_43830 MLOC_56421 MLOC_58386 MLOC_10119 MLOC_58086 MLOC_45055 MLOC_46407 MLOC_73259 MLOC_3892 MLOC_15580 MLOC_44777 MLOC_52947 MLOC_77915 MLOC_24560 MLOC_53765 MLOC_53578 MLOC_68759 MLOC_28277 MLOC_14590 MLOC_79792 MLOC_68121
MLOC_61764 MLOC_31204 MLOC_67507 MLOC_71595 MLOC_61357 MLOC_15065 MLOC_57621 MLOC_72601 MLOC_1907 MLOC_11777 MLOC_71890 MLOC_5441 MLOC_73563 MLOC_79078 MLOC_67374 MLOC_10651 MLOC_59233 MLOC_78195 MLOC_62277 MLOC_20326 MLOC_62016 MLOC_7083 MLOC_63349 MLOC_38345 MLOC_20089
MLOC_80500 MLOC_58753 MLOC_39179 MLOC_21683 MLOC_3627 MLOC_19806 MLOC_7111 MLOC_68317 MLOC_67060 MLOC_5225 MLOC_75720 MLOC_54559 MLOC_33781 MLOC_36707 MLOC_55077 MLOC_77491 MLOC_9850 MLOC_59788 MLOC_42801 MLOC_59257 MLOC_5312 MLOC_33144 MLOC_8240 MLOC_53716 MLOC_68535
MLOC_65928 MLOC_69467 MLOC_51267 MLOC_19876 MLOC_44354 MLOC_45679 MLOC_69426 MLOC_28561 MLOC_80455 MLOC_73130 MLOC_79741 MLOC_67268 MLOC_1892 MLOC_58685 MLOC_37652 MLOC_58322 MLOC_13622 MLOC_55336 MLOC_56239 MLOC_19401 MLOC_76419 MLOC_78748 MLOC_56112 MLOC_21680 MLOC_81444
MLOC_20627 MLOC_58791 MLOC_57716 MLOC_71244 MLOC_77860 MLOC_13623 MLOC_14325 MLOC_43828 MLOC_14097 MLOC_23606 MLOC_56595 MLOC_54885 MLOC_66642 MLOC_63880 MLOC_69493 MLOC_11234 MLOC_4130 MLOC_28842 MLOC_71215 MLOC_26352 MLOC_69703 MLOC_34862 MLOC_59770 MLOC_13836 MLOC_76130
MLOC_67741 MLOC_11948 MLOC_37255 MLOC_12009 MLOC_23268 MLOC_22988 MLOC_51084 MLOC_26105 MLOC_41196 MLOC_34047 MLOC_9800 MLOC_65073 MLOC_24707 MLOC_4680 MLOC_64335 MLOC_58111 MLOC_66723 MLOC_57457 MLOC_16392 MLOC_37359 MLOC_11841 MLOC_55155 MLOC_74482 MLOC_79338 MLOC_6833
MLOC_75469 MLOC_81194 MLOC_64689 MLOC_67686 MLOC_66935 MLOC_79354 MLOC_31328 MLOC_39656 MLOC_22739 MLOC_5805 MLOC_13796 MLOC_58450 MLOC_54361 MLOC_37547 MLOC_4044 MLOC_19293 MLOC_56336 MLOC_51897 MLOC_6464 MLOC_18441 MLOC_42431 MLOC_81371 MLOC_50830 MLOC_5260 MLOC_31603
MLOC_12641 MLOC_48423 MLOC_56078 MLOC_53690 MLOC_34939 MLOC_15266 MLOC_55886 MLOC_41994 MLOC_79649 MLOC_62225 MLOC_48629 MLOC_17320 MLOC_52355 MLOC_67201 MLOC_70053 MLOC_6533 MLOC_59277 MLOC_57715 MLOC_39787 MLOC_13500 MLOC_69295 MLOC_78457 MLOC_54049 MLOC_78774 MLOC_75857
MLOC_55035 MLOC_4305 MLOC_4470 MLOC_6928 MLOC_61177 MLOC_54700 MLOC_14311 MLOC_69909 MLOC_37297 MLOC_14461 MLOC_7399 MLOC_12495 MLOC_61497 MLOC_73827 MLOC_53941 MLOC_80843 MLOC_4861 MLOC_36905 MLOC_6154 MLOC_56772 MLOC_16055 MLOC_43795 MLOC_61343 MLOC_73581 MLOC_36625
MLOC_9992 MLOC_33802 MLOC_16602 MLOC_68168 MLOC_65694 MLOC_11743 MLOC_79171 MLOC_44046 MLOC_49567 MLOC_53948 MLOC_58168 MLOC_69202 MLOC_69163 MLOC_57706 MLOC_80210 MLOC_70795 MLOC_15937 MLOC_37423 MLOC_57868 MLOC_51087 MLOC_65419 MLOC_51936 MLOC_55502 MLOC_8008 MLOC_57410
MLOC_70500 MLOC_10581 MLOC_14161 MLOC_60517 MLOC_14289 MLOC_72191 MLOC_23826 MLOC_60931 MLOC_38029 MLOC_14983 MLOC_43849 MLOC_26140 MLOC_38105 MLOC_74926 MLOC_38808 MLOC_30249 MLOC_63866 MLOC_5973 MLOC_33219 MLOC_8366 MLOC_10930 MLOC_63726 MLOC_48495 MLOC_14545 MLOC_30350
MLOC_4725 MLOC_17429 EPlHVUG00000000100 MLOC_13819 MLOC_70011 MLOC_56904 MLOC_36460 MLOC_7785 MLOC_45012 MLOC_48910 MLOC_12654 MLOC_51062 MLOC_19788 MLOC_4966 MLOC_69905 MLOC_62969 MLOC_44618 MLOC_20998 MLOC_43812 MLOC_10586 MLOC_2142 MLOC_51657 MLOC_22101 MLOC_4672 MLOC_70341
MLOC_75362 MLOC_66485 MLOC_34594 MLOC_77003 MLOC_66505 MLOC_32946 MLOC_56363 MLOC_60996 MLOC_50536 MLOC_68371 MLOC_38561 MLOC_61502 MLOC_43603 MLOC_75422 MLOC_68238 MLOC_29097 MLOC_14997 MLOC_66223 MLOC_52055 MLOC_13035 MLOC_81525 MLOC_51367 MLOC_21780 MLOC_59394 MLOC_60827
MLOC_58520 MLOC_21359 MLOC_59949 MLOC_23906 EPlHVUG00000001463 MLOC_33875 MLOC_33258 MLOC_63185 MLOC_20479 MLOC_56999 MLOC_23419 MLOC_75184 MLOC_81781 MLOC_54413 MLOC_70506 MLOC_10443 MLOC_53767 MLOC_63706 MLOC_65293 MLOC_59358 MLOC_60452 MLOC_64461 MLOC_20443 MLOC_53118 MLOC_64744
MLOC_65251 MLOC_70032 MLOC_26313 MLOC_74006 MLOC_64023 MLOC_26667 MLOC_48942 MLOC_4724 MLOC_71219 MLOC_20083 MLOC_53684 MLOC_5393 MLOC_68427 MLOC_69391 MLOC_17646 MLOC_44133 MLOC_52880 MLOC_78515 MLOC_50488 MLOC_59557 MLOC_9183 MLOC_55196 MLOC_69405 MLOC_39711 MLOC_73862
MLOC_55271 MLOC_17627 MLOC_6145 MLOC_74596 MLOC_5389 MLOC_54466 MLOC_70133 MLOC_79306 MLOC_49475 MLOC_16379 MLOC_37761 MLOC_51041 MLOC_74492 MLOC_38951 MLOC_61021 MLOC_33910 MLOC_10174 MLOC_46778 MLOC_33861 MLOC_4818 MLOC_53679 MLOC_40648 MLOC_81464 MLOC_25126 MLOC_7148
MLOC_1322 MLOC_64103 MLOC_13642 MLOC_17866 MLOC_81693 MLOC_15884 MLOC_25304 MLOC_56862 MLOC_51122 MLOC_53175 MLOC_52112 MLOC_80821 MLOC_57659 MLOC_60634 MLOC_44053 MLOC_6886 MLOC_61844 MLOC_48049 MLOC_57650 MLOC_43713 MLOC_69831 MLOC_51502 MLOC_62051 MLOC_53321 MLOC_55853
MLOC_32911 MLOC_33190 MLOC_55931 MLOC_17372 MLOC_70534 MLOC_21622 MLOC_91 MLOC_45617 MLOC_68416 MLOC_38994 MLOC_55429 MLOC_57765 MLOC_55352 MLOC_56512 MLOC_47307 MLOC_74432 MLOC_66627 MLOC_17211 MLOC_45084 MLOC_6117 MLOC_4452 MLOC_76312 MLOC_6863 MLOC_21792 MLOC_60492
MLOC_66741 MLOC_52024 MLOC_15316 MLOC_6027 MLOC_73823 MLOC_17990 MLOC_63188 MLOC_9864 MLOC_75625 MLOC_73896 MLOC_77208 MLOC_60279 MLOC_6943 MLOC_44509 MLOC_10316 MLOC_72735 MLOC_33787 MLOC_53070 MLOC_6571 MLOC_65394 MLOC_61703 MLOC_55150 MLOC_23846 MLOC_74389 MLOC_70535
MLOC_81154 MLOC_8340 MLOC_67192 MLOC_27257 MLOC_4730 MLOC_28169 MLOC_34889 MLOC_70761 MLOC_67344 MLOC_61496 MLOC_14293 MLOC_69563 MLOC_18092 MLOC_38104 MLOC_23728 MLOC_63238 MLOC_52626 MLOC_64928 MLOC_57772 MLOC_8469 MLOC_69871 MLOC_72208 MLOC_13908 MLOC_55909 MLOC_63674
MLOC_76910 MLOC_64089 MLOC_23199 MLOC_5643 MLOC_55351 MLOC_40112 MLOC_64013 MLOC_80177 MLOC_13050 MLOC_77313 MLOC_38639 MLOC_68444 MLOC_15900 MLOC_54856 MLOC_12718 MLOC_15015 MLOC_58873 MLOC_4528 MLOC_62882 MLOC_62211 MLOC_77032 MLOC_38832 MLOC_54673 MLOC_10067 MLOC_54560
MLOC_57306 MLOC_57411 MLOC_57909 MLOC_54279 MLOC_70745 MLOC_38689 MLOC_68234 MLOC_16462 MLOC_136 MLOC_12630 MLOC_54747 MLOC_38932 MLOC_65636 MLOC_63196 MLOC_34340 MLOC_74636 MLOC_75225 MLOC_326 MLOC_72705 MLOC_7692 MLOC_80065 MLOC_39601 MLOC_2597 MLOC_65712 MLOC_9498
MLOC_32696 MLOC_36885 MLOC_55952 MLOC_62887 MLOC_43949 MLOC_13115 MLOC_17077 MLOC_38101 MLOC_74504 MLOC_6087 MLOC_52965 MLOC_50972 MLOC_65794 MLOC_39569 MLOC_54555 MLOC_51160 MLOC_41186 MLOC_5873 MLOC_64576 MLOC_54198 MLOC_37356 MLOC_51954 MLOC_63361 MLOC_67098 MLOC_67858
MLOC_38099 MLOC_31034 MLOC_73138 MLOC_46210 MLOC_36270 MLOC_68948 MLOC_57107 MLOC_72375 MLOC_77547 MLOC_53505 MLOC_10413 MLOC_18924 MLOC_69165 MLOC_7972 MLOC_70980 MLOC_58328 MLOC_77483 MLOC_51834 MLOC_81021 MLOC_56062 MLOC_82002 MLOC_73217 MLOC_59468 MLOC_73163 MLOC_66385
MLOC_6337 MLOC_14201 MLOC_66343 MLOC_37551 MLOC_12952 MLOC_64079 MLOC_17714 MLOC_34556 MLOC_13304 MLOC_71159 MLOC_68932 MLOC_5504 MLOC_54479 MLOC_18997 MLOC_32821 MLOC_38270 MLOC_73188 MLOC_76378 MLOC_55324 MLOC_68803 MLOC_78461 MLOC_76181 MLOC_20113 MLOC_40346 MLOC_8289
MLOC_58679 MLOC_3247 MLOC_4996 MLOC_73386 MLOC_19573 MLOC_30974 MLOC_68247 MLOC_26619 MLOC_19043 MLOC_59887 MLOC_61941 MLOC_18401 MLOC_882 MLOC_81592 MLOC_74597 MLOC_11357 MLOC_53015 MLOC_68230 MLOC_65513 MLOC_14423 MLOC_57168 MLOC_51825 MLOC_62907 MLOC_3802 MLOC_3712
MLOC_81455 MLOC_63557 MLOC_20786 MLOC_50968 MLOC_17932 MLOC_69179 MLOC_46083 MLOC_76394 MLOC_51981 MLOC_13411 MLOC_53204 MLOC_58027 MLOC_76652 MLOC_56155 MLOC_64370 MLOC_55474 MLOC_67269 MLOC_20698 MLOC_56817 MLOC_38090 MLOC_77553 MLOC_56164 MLOC_3103 MLOC_2683 MLOC_5098
MLOC_39917 MLOC_51296 MLOC_1442 MLOC_53709 MLOC_10607 MLOC_82111 MLOC_65771 MLOC_27171 MLOC_65056 MLOC_72552 MLOC_13082 MLOC_44386 MLOC_69262 MLOC_71630 MLOC_58678 MLOC_63123 MLOC_17093 MLOC_55210 MLOC_79239 MLOC_74314 MLOC_6897 MLOC_15174 MLOC_17300 MLOC_60199 MLOC_57389
MLOC_53544 MLOC_3545 MLOC_49593 MLOC_78707 MLOC_53590 MLOC_5707 MLOC_76791 MLOC_67845 MLOC_12963 MLOC_10781 MLOC_74886 MLOC_13104 MLOC_74748 MLOC_16004 MLOC_41589 MLOC_70215 MLOC_76017 MLOC_57261 MLOC_58351 MLOC_52982 MLOC_49413 MLOC_34919 MLOC_60533 MLOC_7746 MLOC_81956
MLOC_56220 MLOC_64130 MLOC_18515 MLOC_53416 MLOC_58262 MLOC_74282 MLOC_22315 MLOC_5202 MLOC_36299 MLOC_63578 MLOC_60889 MLOC_73537 MLOC_72126 MLOC_44485 MLOC_23451 MLOC_63719 MLOC_16514 MLOC_8614 MLOC_66137 MLOC_44488 MLOC_61831 MLOC_34470 MLOC_39622 MLOC_43022 MLOC_62514
MLOC_47469 MLOC_5782 MLOC_52936 MLOC_439 MLOC_71372 MLOC_70161 MLOC_71295 MLOC_31697 MLOC_58984 MLOC_40064 MLOC_16743 MLOC_70717 MLOC_39726 MLOC_40393 MLOC_56248 MLOC_62044 MLOC_44356 MLOC_69732 MLOC_63017 MLOC_65838 MLOC_72438 MLOC_18560 MLOC_44423 MLOC_13817 MLOC_16344
MLOC_57817 MLOC_34612 MLOC_65522 MLOC_52730 MLOC_64046 MLOC_17564 MLOC_12203 MLOC_37800 MLOC_72589 MLOC_22796 MLOC_4189 MLOC_7056 MLOC_81097 MLOC_80105 MLOC_51581 MLOC_22807 MLOC_75677 MLOC_63595 MLOC_10481 MLOC_12982 MLOC_43290 MLOC_79654 MLOC_12153 MLOC_42466 MLOC_71794
MLOC_67948 MLOC_65361 MLOC_54119 MLOC_59820 MLOC_67169 MLOC_3773 MLOC_25595 MLOC_7773 MLOC_54676 MLOC_11752 MLOC_52916 MLOC_56627 MLOC_72595 MLOC_78542 MLOC_10265 MLOC_21205 MLOC_66646 MLOC_50938 MLOC_48736 MLOC_44207 MLOC_67790 MLOC_53882 MLOC_59923 MLOC_16511 MLOC_11492
MLOC_69339 MLOC_55661 MLOC_76272 MLOC_71008 MLOC_55056 MLOC_54134 MLOC_5727 MLOC_45635 MLOC_17307 MLOC_78172 MLOC_60893 MLOC_6195 MLOC_64811 MLOC_18193 MLOC_64059 MLOC_76025 MLOC_70096 MLOC_53881 MLOC_7654 MLOC_81833 MLOC_25781 MLOC_69325 MLOC_75255 MLOC_54601 MLOC_293
MLOC_21982 MLOC_20290 MLOC_6092 MLOC_10762 MLOC_20434 MLOC_17405 MLOC_68360 MLOC_27694 MLOC_37374 MLOC_34604 MLOC_56258 MLOC_70041 MLOC_59450 MLOC_13170 MLOC_39076 MLOC_11436 MLOC_73971 MLOC_52133 MLOC_50847 MLOC_75001 MLOC_56778 MLOC_57161 MLOC_74810 MLOC_64500 MLOC_65382
MLOC_78591 MLOC_13910 MLOC_38466 MLOC_13679 MLOC_31098 MLOC_79411 MLOC_51588 MLOC_72514 MLOC_7840 MLOC_72726 MLOC_61019 MLOC_76797 MLOC_55435 MLOC_55791 MLOC_37446 MLOC_66482 MLOC_55242 MLOC_36404

Regulon: MLOC_69002 targets
